Pathway: Cobalamin transport and metabolism - Stakelama saccharophila
KEGG pathway ssaa04980
Organism: Stakelama saccharophila (Prokaryotes > Bacteria > Alphaproteobacteria > Stakelama)
The steps and any description are KEGG's general ones. This genome's genes are matched to them by orthology.
Only part of this genome's gene assignments is listed here.
Class: Organismal Systems > Digestive system

Interactions and regulation (reference wiring, genes placed by orthology)
* Key: -> activation, -| inhibition, => induced expression, =| repressed expression, --- binding, -+- dissociation, ..> indirect effect, -/- lost interaction, ... state change.
* Cobamide coenzyme -> scpA

Genes
* scpA (RPR59_11425): methylmalonyl-CoA mutase [K01847; EC 5.4.99.2]
